Murein Biosynthesis in Chryseobacterium haifense DSM 19056
Subsystem of EMBL GEMs Chryseobacterium haifense DSM 19056, a genome-scale metabolic model of Chryseobacterium haifense DSM 19056. It holds 11 reactions and 5 genes.
The model file names no subsystems; reactions are grouped by the subsystem or pathway that their identifiers have in BiGG, VMH, KEGG or MetaCyc, so a group may be only a fragment of its pathway.

1. Murein D,D-carboxypeptidase (murein5p3p) (periplasm) (MDDCP5pp), EC 3.4.16.4
   H2O + Two linked disacharide pentapeptide and tripeptide murein units (uncrosslinked, middle of chain) => D-Alanine + Two linked disacharide tetrapeptide and tripeptide murein units (uncrosslinked, middle of chain)  (periplasm)
   Genes: WP_088264643.1

2. Murein polymerizing transglycosylase (MPTG)
   2 Undecaprenyl-diphospho-N-acetylmuramoyl-(N-acetylglucosamine)-L-ala-D-glu-meso-2,6-diaminopimeloyl-D-ala-D-ala [cytosol] => 2 H+ [cytosol] + 2 Undecaprenyl diphosphate [cytosol] + Two linked disacharide pentapeptide murein units (uncrosslinked, middle of chain) [periplasm]
   Genes: WP_031501899.1 or WP_031503488.1 or WP_088263885.1

3. Murein crosslinking transpeptidase 1A:(A2pm->D-ala) (periplasm) (MCTP1App)
   Two linked disacharide pentapeptide murein units (uncrosslinked, middle of chain) => D-Alanine + Two disacharide linked murein units, pentapeptide crosslinked tetrapeptide (A2pm->D-ala) (middle of chain)  (periplasm)
   Genes: WP_088263466.1 or WP_088263885.1

4. Murein D,D-carboxypeptidase (murein5px4p) (periplasm) (MDDCP1pp), EC 3.4.16.4
   H2O + Two disacharide linked murein units, pentapeptide crosslinked tetrapeptide (A2pm->D-ala) (middle of chain) => D-Alanine + Two disacharide linked murein units, tetrapeptide corsslinked tetrapeptide (A2pm->D-ala) (middle of chain)  (periplasm)
   Genes: WP_088264643.1

5. Murein crosslinking transpeptidase 1B:(A2pm->A2pm) (periplasm) (MCTP1Bpp)
   Two linked disacharide pentapeptide murein units (uncrosslinked, middle of chain) => D-Alanyl-D-alanine + Two disacharide linked murein units, pentapeptide corsslinked tripeptide (A2pm->A2pm) (middle of chain)  (periplasm)
   Genes: WP_088263466.1 or WP_088263885.1

6. Murein D,D-carboxypeptidase (murein5p5p) (periplasm) (MDDCP3pp), EC 3.4.16.4
   H2O + Two linked disacharide pentapeptide murein units (uncrosslinked, middle of chain) => D-Alanine + Two linked disacharide pentapeptide and tetrapeptide murein units (uncrosslinked, middle of chain)  (periplasm)
   Genes: WP_088264643.1

7. Murein D,D-carboxypeptidase (murein5p4p) (periplasm) (MDDCP4pp), EC 3.4.16.4
   H2O + Two linked disacharide pentapeptide and tetrapeptide murein units (uncrosslinked, middle of chain) => D-Alanine + Two linked disacharide tetrapeptide murein units (uncrosslinked, middle of chain)  (periplasm)
   Genes: WP_088264643.1

8. Murein L,D-carboxypeptidase (murein4p4p) (periplasm) (MLDCP1Bpp), EC 3.4.17.13
   H2O + Two linked disacharide tetrapeptide murein units (uncrosslinked, middle of chain) => D-Alanine + Two linked disacharide tetrapeptide and tripeptide murein units (uncrosslinked, middle of chain)  (periplasm)

9. Murein polymerizing transglycosylase 2 (three linked units) (MPTG2)
   Undecaprenyl-diphospho-N-acetylmuramoyl-(N-acetylglucosamine)-L-ala-D-glu-meso-2,6-diaminopimeloyl-D-ala-D-ala [cytosol] + Two linked disacharide pentapeptide murein units (uncrosslinked, middle of chain) [periplasm] => H+ [cytosol] + Undecaprenyl diphosphate [cytosol] + Three linked disacharide pentapeptide murein units (uncrosslinked, middle of chain) [periplasm]
   Genes: WP_031501899.1 or WP_088263885.1

10. Murein crosslinking transpeptidase 1A:(A2pm->D-ala) (periplasm) (MCTP2App)
   Three linked disacharide pentapeptide murein units (uncrosslinked, middle of chain) => 2 D-Alanine + Three disacharide linked murein units (pentapeptide crosslinked tetrapeptide (A2pm->D-ala) tetrapeptide corsslinked tetrapeptide (A2pm->D-ala)) (middle of chain)  (periplasm)
   Genes: WP_088263466.1 or WP_088263885.1

11. Murein D,D-carboxypeptidase (murein5px4px4p) (periplasm) (MDDCP2pp), EC 3.4.16.4
   H2O + Three disacharide linked murein units (pentapeptide crosslinked tetrapeptide (A2pm->D-ala) tetrapeptide corsslinked tetrapeptide (A2pm->D-ala)) (middle of chain) => D-Alanine + Three disacharide linked murein units (tetrapeptide crosslinked tetrapeptide (A2pm->D-ala) & tetrapeptide corsslinked tetrapeptide (A2pm->D-ala)) (middle of chain)  (periplasm)
   Genes: WP_088264643.1